Organism: Arabidopsis thaliana
Source: MapMan bin assignment (PLAZA 5.0)

Component SF3A1 (2):
AT1G14640, AT1G14650

Component SF3A2 (1):
- AT2G32600 (hydroxyproline-rich glycoprotein family protein)

Component SF3A3 (1):
- ATO (splicing factor-like protein)

MapMan bin: RNA processing > pre-mRNA splicing > U2-type-intron-specific major spliceosome > U2 small nuclear ribonucleoprotein particle (snRNP) > splicing factor 3A complex
Identifier: 16.2.1.2.3
Parent bin: RNA processing > pre-mRNA splicing > U2-type-intron-specific major spliceosome > U2 small nuclear ribonucleoprotein particle (snRNP)
Child terms with annotated genes: RNA processing > pre-mRNA splicing > U2-type-intron-specific major spliceosome > U2 small nuclear ribonucleoprotein particle (snRNP) > splicing factor 3A complex > component SF3A1 (2); RNA processing > pre-mRNA splicing > U2-type-intron-specific major spliceosome > U2 small nuclear ribonucleoprotein particle (snRNP) > splicing factor 3A complex > component SF3A2 (1); RNA processing > pre-mRNA splicing > U2-type-intron-specific major spliceosome > U2 small nuclear ribonucleoprotein particle (snRNP) > splicing factor 3A complex > component SF3A3 (1)
